Organism: Mangrovibacillus cuniculi. Proteins placed by automatic annotation (unreviewed entries).

Sub-pathway: L-seryl-tRNA(Sec) from L-serine and tRNA(Sec)
Step 1 of 1: serine--tRNA ligase (EC 6.1.1.11). Genes: serS (G8O30_13760, A0A7S8HGZ2)
  tRNA(Sec) + L-serine + ATP = L-seryl-tRNA(Sec) + AMP + diphosphate + H(+) [RHEA:42580]
  tRNA(Ser) + L-serine + ATP = L-seryl-tRNA(Ser) + AMP + diphosphate + H(+) [RHEA:12292]

Pathway: selenocysteinyl-tRNA(Sec) biosynthesis (aminoacyl-trna biosynthesis) in Mangrovibacillus cuniculi.
